Glycolysis in Humisphaera borealis M1803

Genome GCF_015169395.1 (Planctomycetota); 13 of 18 orthologous groups present.

- Glk, Glucokinase (COG0837; EC 2.7.1.2): IPV69_RS10355 (WP_206295037.1, 334 aa)
- Pgi, Glucose-6-phosphate isomerase (COG0166; EC 5.3.1.9): IPV69_RS11715 (WP_206295295.1, 547 aa)
- PfkA, 6-phosphofructokinase, ATP- or PPi-dependent (COG0205; EC 2.7.1.11;EC 2.7.1.90): IPV69_RS24325 (WP_206292324.1, 410 aa)
- RbsK, 6-phosphofructokinase, ribokinase family (COG0524; EC 2.7.1.11): IPV69_RS00205 (WP_206292891.1, 300 aa), IPV69_RS03795 (WP_206293584.1, 296 aa), IPV69_RS04825 (WP_206293782.1, 366 aa), IPV69_RS05750 (WP_206293964.1, 377 aa), IPV69_RS07125 (WP_206294253.1, 307 aa), IPV69_RS18675 (WP_206291236.1, 310 aa)
- Fba, Fructose bisphosphate aldolase, class II (COG0191; EC 4.1.2.13): IPV69_RS26365 (WP_206292720.1, 341 aa)
- FbaB, Fructose bisphosphate aldolase, class IA (COG1830; EC 4.1.2.13): IPV69_RS08115 (WP_206294525.1, 355 aa)
- TpiA, Triosephosphate isomerase (COG0149; EC 5.3.1.1): IPV69_RS21980 (WP_206291874.1, 249 aa)
- GapA, Glyceraldehyde-3-phosphate dehydrogenase (COG0057; EC 1.2.1.12): IPV69_RS22265 (WP_206291930.1, 357 aa)
- Pgk, 3-phosphoglycerate kinase (COG0126; EC 2.7.2.3): IPV69_RS11345 (WP_206295222.1, 394 aa)
- GpmI, Phosphoglycerate mutase, BPG-independent (COG0696; EC 5.4.2.12): IPV69_RS12100 (WP_206295370.1, 539 aa)
- ApgM, Phosphoglycerate mutase, BPG-independent, archaeal type (COG3635; EC 5.4.2.12): IPV69_RS12685 (WP_206295482.1, 399 aa)
- Eno, Enolase (COG0148; EC 4.2.1.11): IPV69_RS02495 (WP_206293337.1, 428 aa), IPV69_RS22805 (WP_206292034.1, 438 aa)
- PykF, Pyruvate kinase (COG0469; EC 2.7.1.40): IPV69_RS03610 (WP_206293547.1, 470 aa), IPV69_RS17755 (WP_206291061.1, 496 aa)
Not found in this genome: Hxk (COG5026), OxdD (COG2140), Pfk2 (COG4809), Fba1 (COG3588), GpmA (COG0588)
